Nitrogen metabolism in Drosophila persimilis
Subsystem of Path2Models BMID000000141359, a genome-scale metabolic model of Drosophila persimilis. It holds 5 reactions and 7 genes.
The model assigns no subsystems; reactions are grouped by the KEGG pathway of their KEGG reaction, so a group may be only a fragment of its pathway. Arrows are two-way because the pipeline did not curate directions.

1. L-Glutamate:ammonia ligase (ADP-forming) (MNXR32767_i), EC 6.3.1.2
   H(+) + L-glutamine zwitterion + ADP + phosphate ⇌ NH4(+) + ATP + L-glutamate  (intracellular)
   Genes: Gs1 [Dper_GL13945] or Gs2 [Dper_GL14860] or GLS [Dper_GL17734]

2. L-Glutamate:NADP+ oxidoreductase (transaminating) (MNXR31609_i), EC 1.4.1.13
   H(+) + 2-oxoglutarate + L-glutamine zwitterion + NADPH ⇌ NADP(+) + 2 L-glutamate  (intracellular)
   Genes: LOC6601003 [Dper_GL16186] or Dper_GL16188 or bb8 [Dper_GL23033] or Gdh [Dper_GL24163]

3. L-glutamate:NAD+ oxidoreductase (transaminating) (MNXR31608_i), EC 1.4.1.14
   H(+) + NADH(2-) + 2-oxoglutarate + L-glutamine zwitterion ⇌ NAD(+) + 2 L-glutamate  (intracellular)
   Genes: LOC6601003 [Dper_GL16186] or Dper_GL16188 or bb8 [Dper_GL23033] or Gdh [Dper_GL24163]

4. L-glutamate:NAD+ oxidoreductase (deaminating) (MNXR32818_i), EC 1.4.1.2, 1.4.1.3, 1.4.1.4
   H2O + NAD(+) + L-glutamate ⇌ H(+) + NADH(2-) + NH4(+) + 2-oxoglutarate  (intracellular)
   Genes: bb8 [Dper_GL23033] or Gdh [Dper_GL24163] or LOC6601003 [Dper_GL16186] or Dper_GL16188

5. L-Glutamate:NADP+ oxidoreductase (deaminating) (MNXR33333_i), EC 1.4.1.13, 1.4.1.2, 1.4.1.3, 1.4.1.4
   H2O + NADP(+) + L-glutamate ⇌ H(+) + NH4(+) + 2-oxoglutarate + NADPH  (intracellular)
   Genes: bb8 [Dper_GL23033] or Gdh [Dper_GL24163] or LOC6601003 [Dper_GL16186] or Dper_GL16188